# Phytohormone action > brassinosteroid > biosynthesis

Organism: Coffea canephora
Source: MapMan bin assignment (PLAZA 5.0)

Phytohormone action > brassinosteroid > biosynthesis > steroid 22-alpha-hydroxylase (DWF4) (1):
Cc07_g09440

Phytohormone action > brassinosteroid > biosynthesis > steroid 3-dehydrogenase (CPD) (1):
Cc02_g06630

Phytohormone action > brassinosteroid > biosynthesis > steroid 5-alpha-reductase (DET2) (1):
- Cc06_g01710

Phytohormone action > brassinosteroid > biosynthesis > 3-epi-6-deoxocathasterone 23-monooxygenase (2):
Cc04_g02020 Cc07_g10170

Phytohormone action > brassinosteroid > biosynthesis > 6-deoxocastasterone 6-oxidase (BR6OX) (2):
Cc00_g14180, Cc11_g11780

Identifier: 11.3.1
Parent bin: Phytohormone action > brassinosteroid
Child terms with annotated genes: Phytohormone action > brassinosteroid > biosynthesis > steroid 22-alpha-hydroxylase (DWF4) (1); Phytohormone action > brassinosteroid > biosynthesis > steroid 3-dehydrogenase (CPD) (1); Phytohormone action > brassinosteroid > biosynthesis > steroid 5-alpha-reductase (DET2) (1); Phytohormone action > brassinosteroid > biosynthesis > 3-epi-6-deoxocathasterone 23-monooxygenase (2); Phytohormone action > brassinosteroid > biosynthesis > 6-deoxocastasterone 6-oxidase (BR6OX) (2)
